RNA biosynthesis > transcriptional regulation > B3  transcription factor superfamily > transcription factor (REM)
Miscanthus sinensis, MapMan bin assignment (PLAZA 5.0)

Identifier: 15.5.5.2
Parent bin: RNA biosynthesis > transcriptional regulation > B3  transcription factor superfamily

Genes assigned to this bin (22):
Misin01G150000, Misin02G141700, Misin02G453600, Misin03G113500, Misin05G009500, Misin05G184800, Misin06G235000, Misin07G139000, Misin11G214500, Misin12G202900, Misin13G054400, Misin14G141400, Misin14G141500, Misin15G160400, Misin15G160600, Misin15G160700, Misin16G176500, Misin17G142400, Misin17G168000, MisinT174600, MisinT230700, MisinT426000
